One subsystem of Path2Models BMID000000142631, a genome-scale metabolic model of Candidatus Kinetoplastibacterium blastocrithidii (ex Strigomonas culicis): 19 reactions and 11 genes.
The model assigns no subsystems; reactions are grouped by the KEGG pathway of their KEGG reaction, so a group may be only a fragment of its pathway. Arrows are two-way because the pipeline did not curate directions.

reaction | equation | compartment | EC | gene rule | PMID
S-adenosyl-L-methionine:3-(all-trans-octaprenyl)benzene-1,2-diol 2-O-methyltransferase | H(+) + 2-methoxy-6-(all-trans-octaprenyl)phenol + S-adenosyl-L-homocysteine ⇌ S-adenosyl-L-methionine + 3-(all-trans-octaprenyl)benzene-1,2-diol | intracellular | 2.1.1.222, 2.1.1.64 | CKBE_00549 | -
R04987 | 3-(all-trans-octaprenyl)benzene-1,2-diol + H2O + NADP(+) ⇌ H(+) + 2-octaprenylphenol + dioxygen + NADPH | intracellular | 1.14.13.- | CKBE_00230 | -
3-octaprenyl-4-hydroxybenzoate carboxy-lyase | H(+) + 4-hydroxy-3-octaprenylbenzoate ⇌ CO(2) + 2-octaprenylphenol | intracellular | 4.1.1.- | CKBE_00239 or CKBE_00285 | -
4-hydroxy-3-polyprenylbenzoate carboxy-lyase | H(+) + 4-Hydroxy-3-polyprenylbenzoate ⇌ CO(2) + 2-Polyprenylphenol | intracellular | 4.1.1.- | CKBE_00239 or CKBE_00285 | -
2-polyprenylphenol,NADPH:oxygen oxidoreductase (6-hydroxylating) | H2O + NADP(+) + 2-Polyprenyl-6-hydroxyphenol ⇌ H(+) + dioxygen + 2-Polyprenylphenol + NADPH | intracellular | - | CKBE_00230 | -
R08775 | H2O + NADP(+) + 2-Polyprenyl-3-methyl-5-hydroxy-6-methoxy-1,4-benzoquinone ⇌ H(+) + dioxygen + NADPH + 2-Polyprenyl-3-methyl-6-methoxy-1,4-benzoquinone | intracellular | 1.14.13.- | CKBE_00256 | -
R08774 | S-adenosyl-L-homocysteine + 2-Polyprenyl-3-methyl-6-methoxy-1,4-benzoquinone ⇌ S-adenosyl-L-methionine + 2-Polyprenyl-6-methoxy-1,4-benzoquinone | intracellular | 2.1.1.201 | CKBE_00227 | -
R08773 | H2O + 2-Polyprenyl-6-methoxy-1,4-benzoquinone ⇌ dioxygen + 2-Polyprenyl-6-methoxyphenol | intracellular | 1.14.13.- | CKBE_00649 | -
S-adenosyl-L-methionine:3-polyprenylcatechol 1-O-methyltransferase | H(+) + S-adenosyl-L-homocysteine + 2-Polyprenyl-6-methoxyphenol ⇌ S-adenosyl-L-methionine + 2-Polyprenyl-6-hydroxyphenol | intracellular | 2.1.1.222 | CKBE_00549 | -
R08781 | S-adenosyl-L-homocysteine + Ubiquinone ⇌ S-adenosyl-L-methionine + 2-Polyprenyl-3-methyl-5-hydroxy-6-methoxy-1,4-benzoquinone | intracellular | 2.1.1.114, 2.1.1.64 | CKBE_00549 | -
R05614 | H(+) + S-adenosyl-L-homocysteine + Ubiquinone-8 ⇌ S-adenosyl-L-methionine + 5-hydroxy-6-methoxy-3-methyl-2-octaprenyl-1,4-benzoquinone | intracellular | 2.1.1.64 | CKBE_00549 | -
R06859 | H(+) + Phylloquinone + S-adenosyl-L-homocysteine ⇌ S-adenosyl-L-methionine + demethylphylloquinone | intracellular | 2.1.1.163 | CKBE_00227 | -
S-adenosyl-L-methione:demethylmenaquinone methyltransferase | H(+) + S-adenosyl-L-homocysteine + Menaquinone ⇌ S-adenosyl-L-methionine + 2-Demethylmenaquinone | intracellular | 2.1.1.163 | CKBE_00227 | -
methyltransferase | H(+) + S-adenosyl-L-homocysteine + 2-Octaprenyl-3-methyl-6-methoxy-1,4-benzoquinone ⇌ S-adenosyl-L-methionine + 6-methoxy-2-octaprenyl-1,4-benzoquinone | intracellular | 2.1.1.163, 2.1.1.201 | CKBE_00227 | -
R04989 | 2-methoxy-6-(all-trans-octaprenyl)phenol + dioxygen + NADPH ⇌ 6-methoxy-2-octaprenyl-1,4-benzoquinone + H2O + NADP(+) | intracellular | 1.14.13.- | CKBE_00649 | -
R04984 | H(+) + H2O + NADP(+) + 2-Hexaprenyl-3-methyl-5-hydroxy-6-methoxy-1,4-benzoquinone ⇌ H(+) + dioxygen + NADPH + 2-Hexaprenyl-3-methyl-6-methoxy-1,4-benzoquinone | intracellular | 1.14.13.- | CKBE_00256 | -
L-tyrosine:2-oxoglutarate aminotransferase | 2-oxoglutarate + L-tyrosine zwitterion ⇌ 3-(4-hydroxyphenyl)pyruvate + L-glutamate | intracellular | 2.6.1.1, 2.6.1.5, 2.6.1.57, 2.6.1.9 | CKBE_00188 or CKBE_00544 or CKBE_00371 | -
Polyisopentenylpyrolinate:4-hydroxybenzoate nonaprenyltransferase | H(+) + diphosphate(3-) + 4-Hydroxy-3-polyprenylbenzoate ⇌ 4-hydroxybenzoate + all-trans-Polyprenyl diphosphate | intracellular | 2.5.1.-, 2.5.1.39 | CKBE_00113 | -
all-trans-octaprenyl-diphosphate:4-hydroxybenzoate 3-octaprenyltransferase | 4-hydroxybenzoate + all-trans-Octaprenyl diphosphate ⇌ diphosphate(3-) + 4-hydroxy-3-octaprenylbenzoate | intracellular | 2.5.1.-, 2.5.1.39 | CKBE_00113 | -

Subsystem: Ubiquinone and other terpenoid-quinone biosynthesis